A KEGG organism pathway
Organism: Halorussus vallis (Prokaryotes > Archaea > Methanobacteriota > Halorussus)
Genes are placed on KEGG's reference pathway by orthology. The organism may not use every step.

Reaction sequence 1 (genes listed for only part of it):
1) L-Glutamate => 4-Aminobutanoate. Reaction R00261. No gene is listed for this step.
2) 4-Aminobutanoate <=> Succinate semialdehyde. 4-Aminobutanoate + 2-Oxoglutarate <=> Succinate semialdehyde + L-Glutamate (R01648, EC 2.6.1.19). Catalysed by 4-aminobutyrate aminotransferase: NGM07_05935, NGM07_22375; 4-aminobutyrate aminotransferase / (S)-3-amino-2-methylpropionate transaminase / 5-aminovalerate transaminase: NGM07_09815.
3) Succinate semialdehyde => Succinate. Succinate semialdehyde + NAD+ + H2O <=> Succinate + NADH + H+ (R00713, EC 1.2.1.16). Catalysed by succinate-semialdehyde dehydrogenase / glutarate-semialdehyde dehydrogenase: NGM07_20560. Alternatively: Succinate semialdehyde + NADP+ + H2O <=> Succinate + NADPH + H+ (R00714, EC 1.2.1.16, 1.2.1.79). Catalysed by succinate-semialdehyde dehydrogenase / glutarate-semialdehyde dehydrogenase: NGM07_20560.

Reaction sequence 2 (genes listed for only part of it):
1) Acetyl-CoA <=> Acetoacetyl-CoA. 2 Acetyl-CoA <=> CoA + Acetoacetyl-CoA (R00238, EC 2.3.1.9). Catalysed by acetyl-CoA C-acetyltransferase: NGM07_02075, NGM07_03585, NGM07_12705, NGM07_22815, NGM07_03800.
2) Acetoacetyl-CoA + Acetyl-CoA => (S)-3-Hydroxy-3-methylglutaryl-CoA. (S)-3-Hydroxy-3-methylglutaryl-CoA + CoA <=> Acetyl-CoA + H2O + Acetoacetyl-CoA (R01978, EC 2.3.3.10). Catalysed by hydroxymethylglutaryl-CoA synthase: NGM07_03590, hmgB (NGM07_06290).
3) (S)-3-Hydroxy-3-methylglutaryl-CoA => Acetoacetate + Acetyl-CoA. Reaction R01360. No gene is listed for this step.
4) Acetoacetate <=> (R)-3-Hydroxybutanoate. (R)-3-Hydroxybutanoate + NAD+ <=> Acetoacetate + NADH + H+ (R01361, EC 1.1.1.30). Catalysed by 3-hydroxybutyrate dehydrogenase: NGM07_16915.
5) From the product of step 3: Acetoacetate => Acetone. Reaction R01366. No gene is listed for this step.

Further reactions:
* Succinate <=> Fumarate. Quinone + Succinate <=> Hydroquinone + Fumarate (R02164, EC 1.3.5.1). Catalysed by succinate dehydrogenase flavoprotein subunit: NGM07_04190; succinate dehydrogenase iron-sulfur subunit: NGM07_04185; succinate dehydrogenase cytochrome b subunit: sdhC (NGM07_04175); succinate dehydrogenase membrane anchor subunit: NGM07_04180.
* Pyruvate => (S)-2-Acetolactate. (S)-2-Acetolactate + CO2 <=> 2 Pyruvate (R00226, EC 2.2.1.6). Catalysed by acetolactate synthase I/II/III large subunit: ilvB (NGM07_02655), NGM07_20545, NGM07_21660; acetolactate synthase I/III small subunit: ilvN (NGM07_02650).
* Diacetyl => (S)-Acetoin. Diacetyl + NADH + H+ <=> (S)-Acetoin + NAD+ (R09078, EC 1.1.1.304). Catalysed by meso-butanediol dehydrogenase / (S,S)-butanediol dehydrogenase / diacetyl reductase: NGM07_21940.
* (S)-Acetoin <=> (S,S)-Butane-2,3-diol. (S,S)-Butane-2,3-diol + NAD+ <=> (S)-Acetoin + NADH + H+ (R03707, EC 1.1.1.76). Catalysed by meso-butanediol dehydrogenase / (S,S)-butanediol dehydrogenase / diacetyl reductase: NGM07_21940.
* Pyruvate => Acetyl-CoA. 2 Reduced ferredoxin + Acetyl-CoA + CO2 + 2 H+ <=> 2 Oxidized ferredoxin + Pyruvate + CoA (R01196, EC 1.2.7.1, 1.2.7.11). Catalysed by pyruvate ferredoxin oxidoreductase alpha subunit: NGM07_00755; pyruvate ferredoxin oxidoreductase beta subunit: NGM07_00760; 2-oxoglutarate/2-oxoacid ferredoxin oxidoreductase subunit alpha: NGM07_16975; 2-oxoglutarate/2-oxoacid ferredoxin oxidoreductase subunit beta: NGM07_16970.
* Crotonoyl-CoA <=> (S)-3-Hydroxybutanoyl-CoA. (S)-3-Hydroxybutanoyl-CoA <=> Crotonoyl-CoA + H2O (R03026, EC 4.2.1.150). Catalysed by short-chain-enoyl-CoA hydratase: NGM07_18600.
* (S)-3-Hydroxybutanoyl-CoA <=> Acetoacetyl-CoA. (S)-3-Hydroxybutanoyl-CoA + NADP+ <=> Acetoacetyl-CoA + NADPH + H+ (R01976, EC 1.1.1.157). Catalysed by 3-hydroxybutyryl-CoA dehydrogenase: NGM07_02730, NGM07_03600.
* (R)-3-Hydroxybutanoyl-CoA <=> Crotonoyl-CoA. (R)-3-Hydroxybutanoyl-CoA <=> Crotonoyl-CoA + H2O (R03027, EC 4.2.1.55). Catalysed by 3-hydroxybutyryl-CoA dehydratase: NGM07_17930.
* (R)-3-Hydroxybutanoyl-CoA <=> Poly-beta-hydroxybutyrate. n (R)-3-Hydroxybutanoyl-CoA <=> Poly-beta-hydroxybutyrate + n CoA (R04254, EC 2.3.1.304). Catalysed by poly[(R)-3-hydroxyalkanoate] polymerase subunit PhaC: phaC (NGM07_17970); poly[(R)-3-hydroxyalkanoate] polymerase subunit PhaE: NGM07_17965.
* meso-2,3-Butanediol <=> (R)-Acetoin. meso-2,3-Butanediol + NAD+ <=> (R)-Acetoin + NADH + H+ (R10505, EC 1.1.1.-). Catalysed by meso-butanediol dehydrogenase / (S,S)-butanediol dehydrogenase / diacetyl reductase: NGM07_21940.

The pathway described above: Butanoate metabolism - Halorussus vallis
KEGG pathway haxy00650
Class: Metabolism > Carbohydrate metabolism
